Organism: Cellulomonas biazotea. Proteins placed by automatic annotation (unreviewed entries).

Sub-pathway: 1,4-dihydroxy-2-naphthoate from chorismate
Step 6 of 7: 1,4-dihydroxy-2-naphthoyl-CoA synthase (EC 4.1.3.36). Genes: menB (CBZ_35230, A0A402DWH3)
  2-succinylbenzoyl-CoA + H(+) = 1,4-dihydroxy-2-naphthoyl-CoA + H2O [RHEA:26562]

Pathway: 1,4-dihydroxy-2-naphthoate biosynthesis (quinol/quinone metabolism) in Cellulomonas biazotea.
